Glycoside Hydrolase family GH55_3

CAZy family.
Activities in Family: : Laminarin endo-β-1,3-glucosidase (EC 3.2.1.-); Hesperidin 6-O-α-L-rhamnosyl-β-glucosidase (EC 3.2.1.168); Endo-β-1,3-glucanase / laminarinase (EC 3.2.1.39); Exo-β-1,3-glucanase (EC 3.2.1.58);
Activities in Sub Family: No known activity in this subfamily.
Mechanism: Inverting e
3D Structure Status: parallel β-helix
Catalytic Nucleophile/Base: Not known
Catalytic Proton Donor: Glu
Note: Subfamiles established in (Hornung and Terrapon, 2024) [PMID:37585436]